# Protein translocation > endoplasmic reticulum > co-translational insertion system > SRP (signal recognition particle) complex > component SRP72

Organism: Glycine max
Source: MapMan bin assignment (MapMan store resource 533)

Genes assigned to this bin (2):
- LOC100810125 (signal recognition particle subunit SRP72)
- LOC100791472 (signal recognition particle subunit SRP72)

Identifier: 23.3.1.1.2
Parent bin: Protein translocation > endoplasmic reticulum > co-translational insertion system > SRP (signal recognition particle) complex
